allMatrix (Yeast-Species-GEMs, otherchanges): Inositol phosphate metabolism (part 1 of 2)
Organism: Saccharomyces cerevisiae S288C
200 reactions and 19 genes.

1. myo-inositol-1-phosphate synthase (r_0758), EC 5.5.1.4
   D-glucose 6-phosphate → 1D-myo-inositol 1-phosphate  (cytoplasm)
   Genes: INO1

2. myo-inositol 1-phosphatase (r_0757), EC 3.1.3.25
   1D-myo-inositol 1-phosphate + H2O → myo-inositol + phosphate  (cytoplasm)
   Genes: INM1

3. triose-phosphate isomerase (r_1054), EC 5.3.1.1
   dihydroxyacetone phosphate ⇌ glyceraldehyde 3-phosphate  (cytoplasm)
   Genes: TPI1

4. PI synthase (1-16:0, 2-16:1), ER membrane (r_2454), EC 2.7.8.11
   CDP-diacylglycerol (1-16:0, 2-16:1) + myo-inositol → H+ + CMP + 1-phosphatidyl-1D-myo-inositol (1-16:0, 2-16:1)  (endoplasmic reticulum membrane)
   Genes: PIS1

5. PI synthase (1-16:1, 2-16:1), ER membrane (r_2455), EC 2.7.8.11
   CDP-diacylglycerol (1-16:1, 2-16:1) + myo-inositol → H+ + CMP + 1-phosphatidyl-1D-myo-inositol (1-16:1, 2-16:1)  (endoplasmic reticulum membrane)
   Genes: PIS1

6. PI synthase (1-18:0, 2-16:1), ER membrane (r_2456), EC 2.7.8.11
   CDP-diacylglycerol (1-18:0, 2-16:1) + myo-inositol → H+ + CMP + 1-phosphatidyl-1D-myo-inositol (1-18:0, 2-16:1)  (endoplasmic reticulum membrane)
   Genes: PIS1

7. PI synthase (1-18:1, 2-16:1), ER membrane (r_2457), EC 2.7.8.11
   CDP-diacylglycerol (1-18:1, 2-16:1) + myo-inositol → H+ + CMP + 1-phosphatidyl-1D-myo-inositol (1-18:1, 2-16:1)  (endoplasmic reticulum membrane)
   Genes: PIS1

8. PI synthase (1-16:0, 2-18:1), ER membrane (r_2458), EC 2.7.8.11
   CDP-diacylglycerol (1-16:0, 2-18:1) + myo-inositol → H+ + CMP + 1-phosphatidyl-1D-myo-inositol (1-16:0, 2-18:1)  (endoplasmic reticulum membrane)
   Genes: PIS1

9. PI synthase (1-16:1, 2-18:1), ER membrane (r_2459), EC 2.7.8.11
   CDP-diacylglycerol (1-16:1, 2-18:1) + myo-inositol → H+ + CMP + 1-phosphatidyl-1D-myo-inositol (1-16:1, 2-18:1)  (endoplasmic reticulum membrane)
   Genes: PIS1

10. PI synthase (1-18:0, 2-18:1), ER membrane (r_2460), EC 2.7.8.11
   CDP-diacylglycerol (1-18:0, 2-18:1) + myo-inositol → H+ + CMP + 1-phosphatidyl-1D-myo-inositol (1-18:0, 2-18:1)  (endoplasmic reticulum membrane)
   Genes: PIS1

11. PI synthase (1-18:1, 2-18:1), ER membrane (r_2461), EC 2.7.8.11
   CDP-diacylglycerol (1-18:1, 2-18:1) + myo-inositol → H+ + CMP + 1-phosphatidyl-1D-myo-inositol (1-18:1, 2-18:1)  (endoplasmic reticulum membrane)
   Genes: PIS1

12. phosphatidylinositol 4-kinase (1-16:0, 2-16:1), vacuolar membrane (r_2828), EC 2.7.1.67
   1-phosphatidyl-1D-myo-inositol (1-16:0, 2-16:1) + ATP → H+ + ADP + 1-phosphatidyl-1D-myo-inositol 4-phosphate (1-16:0, 2-16:1)  (vacuolar membrane)
   Genes: LSB6

13. phosphatidylinositol 4-kinase (1-16:1, 2-16:1), vacuolar membrane (r_2829), EC 2.7.1.67
   ATP + 1-phosphatidyl-1D-myo-inositol (1-16:1, 2-16:1) → H+ + ADP + 1-phosphatidyl-1D-myo-inositol 4-phosphate (1-16:1, 2-16:1)  (vacuolar membrane)
   Genes: LSB6

14. phosphatidylinositol 4-kinase (1-18:0, 2-16:1), vacuolar membrane (r_2830), EC 2.7.1.67
   ATP + 1-phosphatidyl-1D-myo-inositol (1-18:0, 2-16:1) → H+ + ADP + 1-phosphatidyl-1D-myo-inositol 4-phosphate (1-18:0, 2-16:1)  (vacuolar membrane)
   Genes: LSB6

15. phosphatidylinositol 4-kinase (1-18:1, 2-16:1), vacuolar membrane (r_2831), EC 2.7.1.67
   ATP + 1-phosphatidyl-1D-myo-inositol (1-18:1, 2-16:1) → H+ + ADP + 1-phosphatidyl-1D-myo-inositol 4-phosphate (1-18:1, 2-16:1)  (vacuolar membrane)
   Genes: LSB6

16. phosphatidylinositol 4-kinase (1-16:0, 2-18:1), vacuolar membrane (r_2832), EC 2.7.1.67
   ATP + 1-phosphatidyl-1D-myo-inositol (1-16:0, 2-18:1) → H+ + ADP + 1-phosphatidyl-1D-myo-inositol 4-phosphate (1-16:0, 2-18:1)  (vacuolar membrane)
   Genes: LSB6

17. phosphatidylinositol 4-kinase (1-16:1, 2-18:1), vacuolar membrane (r_2833), EC 2.7.1.67
   ATP + 1-phosphatidyl-1D-myo-inositol (1-16:1, 2-18:1) → H+ + ADP + 1-phosphatidyl-1D-myo-inositol 4-phosphate (1-16:1, 2-18:1)  (vacuolar membrane)
   Genes: LSB6

18. phosphatidylinositol 4-kinase (1-18:0, 2-18:1), vacuolar membrane (r_2834), EC 2.7.1.67
   ATP + 1-phosphatidyl-1D-myo-inositol (1-18:0, 2-18:1) → H+ + ADP + 1-phosphatidyl-1D-myo-inositol 4-phosphate (1-18:0, 2-18:1)  (vacuolar membrane)
   Genes: LSB6

19. phosphatidylinositol 4-kinase (1-18:1, 2-18:1), vacuolar membrane (r_2835), EC 2.7.1.67
   ATP + 1-phosphatidyl-1D-myo-inositol (1-18:1, 2-18:1) → H+ + ADP + 1-phosphatidyl-1D-myo-inositol 4-phosphate (1-18:1, 2-18:1)  (vacuolar membrane)
   Genes: LSB6

20. phosphatidylinositol 4-kinase (1-16:0, 2-16:1), nucleus (r_2844), EC 2.7.1.67
   ATP + 1-phosphatidyl-1D-myo-inositol (1-16:0, 2-16:1) → ADP + H+ + 1-phosphatidyl-1D-myo-inositol 4-phosphate (1-16:0, 2-16:1)  (nucleus)
   Genes: PIK1

21. PI 4-P 5-kinase (1-16:0, 2-16:1), nucleus (r_2860), EC 2.7.1.68
   ATP + 1-phosphatidyl-1D-myo-inositol 4-phosphate (1-16:0, 2-16:1) → ADP + H+ + 1-phosphatidyl-1D-myo-inositol 4,5-bisphosphate (1-16:0, 2-16:1)  (nucleus)
   Genes: MSS4

22. PI 4,5-P2 phospholipase C (1-16:0, 2-16:1), nucleus (r_3090), EC 3.1.4.11
   H2O + 1-phosphatidyl-1D-myo-inositol 4,5-bisphosphate (1-16:0, 2-16:1) → 1D-myo-inositol 1,4,5-trisphosphate + H+ + diglyceride (1-16:0, 2-16:1)  (nucleus)
   Genes: PLC1

23. inositol-1,4,5-triphosphate 6-kinase, nucleus (r_0574), EC 2.7.1.151
   1D-myo-inositol 1,4,5-trisphosphate + ATP + H+ → 1D-myo-inositol 1,4,5,6-tetrakisphosphate + ADP  (nucleus)
   Genes: ARG82

24. inositol-1,4,5,6- tetrakisphosphate 3-kinase, nucleus (r_0573), EC 2.7.1.151
   1D-myo-inositol 1,4,5,6-tetrakisphosphate + ATP + H+ → ADP + myo-inositol 1,3,4,5,6-pentakisphosphate  (nucleus)
   Genes: ARG82

25. inositol-1,3,4,5,6-pentakisphosphate 2-kinase (r_0571), EC 2.7.1.158
   ATP + H+ + myo-inositol 1,3,4,5,6-pentakisphosphate → ADP + myo-inositol hexakisphosphate  (nucleus)
   Genes: IPK1

26. inositol-1,4,5-trisphosphate 3-kinase, nucleus (r_0575), EC 2.7.1.151
   1D-myo-inositol 1,4,5-trisphosphate + ATP + H+ → 1D-myo-inositol 1,3,4,5-tetrakisphosphate + ADP  (nucleus)
   Genes: ARG82

27. inositol-1,3,4,5-triphosphate 6-kinase, nucleus (r_0572), EC 2.7.1.151
   1D-myo-inositol 1,3,4,5-tetrakisphosphate + ATP + H+ → ADP + myo-inositol 1,3,4,5,6-pentakisphosphate  (nucleus)
   Genes: ARG82

28. phosphatidylinositol 4-kinase (1-16:1, 2-16:1), nucleus (r_2845), EC 2.7.1.67
   ATP + 1-phosphatidyl-1D-myo-inositol (1-16:1, 2-16:1) → ADP + H+ + 1-phosphatidyl-1D-myo-inositol 4-phosphate (1-16:1, 2-16:1)  (nucleus)
   Genes: PIK1

29. PI 4-P 5-kinase (1-16:1, 2-16:1), nucleus (r_2861), EC 2.7.1.68
   ATP + 1-phosphatidyl-1D-myo-inositol 4-phosphate (1-16:1, 2-16:1) → ADP + H+ + 1-phosphatidyl-1D-myo-inositol 4,5-bisphosphate (1-16:1, 2-16:1)  (nucleus)
   Genes: MSS4

30. PI 4,5-P2 phospholipase C (1-16:1, 2-16:1), nucleus (r_3091), EC 3.1.4.11
   H2O + 1-phosphatidyl-1D-myo-inositol 4,5-bisphosphate (1-16:1, 2-16:1) → 1D-myo-inositol 1,4,5-trisphosphate + H+ + diglyceride (1-16:1, 2-16:1)  (nucleus)
   Genes: PLC1

31. phosphatidylinositol 4-kinase (1-18:0, 2-16:1), nucleus (r_2846), EC 2.7.1.67
   ATP + 1-phosphatidyl-1D-myo-inositol (1-18:0, 2-16:1) → ADP + H+ + 1-phosphatidyl-1D-myo-inositol 4-phosphate (1-18:0, 2-16:1)  (nucleus)
   Genes: PIK1

32. PI 4-P 5-kinase (1-18:0, 2-16:1), nucleus (r_2862), EC 2.7.1.68
   ATP + 1-phosphatidyl-1D-myo-inositol 4-phosphate (1-18:0, 2-16:1) → ADP + H+ + 1-phosphatidyl-1D-myo-inositol 4,5-bisphosphate (1-18:0, 2-16:1)  (nucleus)
   Genes: MSS4

33. PI 4,5-P2 phospholipase C (1-18:0, 2-16:1), nucleus (r_3092), EC 3.1.4.11
   H2O + 1-phosphatidyl-1D-myo-inositol 4,5-bisphosphate (1-18:0, 2-16:1) → 1D-myo-inositol 1,4,5-trisphosphate + H+ + diglyceride (1-18:0, 2-16:1)  (nucleus)
   Genes: PLC1

34. phosphatidylinositol 4-kinase (1-18:1, 2-16:1), nucleus (r_2847), EC 2.7.1.67
   ATP + 1-phosphatidyl-1D-myo-inositol (1-18:1, 2-16:1) → ADP + H+ + 1-phosphatidyl-1D-myo-inositol 4-phosphate (1-18:1, 2-16:1)  (nucleus)
   Genes: PIK1

35. PI 4-P 5-kinase (1-18:1, 2-16:1), nucleus (r_2863), EC 2.7.1.68
   ATP + 1-phosphatidyl-1D-myo-inositol 4-phosphate (1-18:1, 2-16:1) → ADP + H+ + 1-phosphatidyl-1D-myo-inositol 4,5-bisphosphate (1-18:1, 2-16:1)  (nucleus)
   Genes: MSS4

36. PI 4,5-P2 phospholipase C (1-18:1, 2-16:1), nucleus (r_3093), EC 3.1.4.11
   H2O + 1-phosphatidyl-1D-myo-inositol 4,5-bisphosphate (1-18:1, 2-16:1) → 1D-myo-inositol 1,4,5-trisphosphate + H+ + diglyceride (1-18:1, 2-16:1)  (nucleus)
   Genes: PLC1

37. phosphatidylinositol 4-kinase (1-16:0, 2-18:1), nucleus (r_2848), EC 2.7.1.67
   ATP + 1-phosphatidyl-1D-myo-inositol (1-16:0, 2-18:1) → ADP + H+ + 1-phosphatidyl-1D-myo-inositol 4-phosphate (1-16:0, 2-18:1)  (nucleus)
   Genes: PIK1

38. PI 4-P 5-kinase (1-16:0, 2-18:1), nucleus (r_2864), EC 2.7.1.68
   ATP + 1-phosphatidyl-1D-myo-inositol 4-phosphate (1-16:0, 2-18:1) → ADP + H+ + 1-phosphatidyl-1D-myo-inositol 4,5-bisphosphate (1-16:0, 2-18:1)  (nucleus)
   Genes: MSS4

39. PI 4,5-P2 phospholipase C (1-16:0, 2-18:1), nucleus (r_3094), EC 3.1.4.11
   H2O + 1-phosphatidyl-1D-myo-inositol 4,5-bisphosphate (1-16:0, 2-18:1) → 1D-myo-inositol 1,4,5-trisphosphate + H+ + diglyceride (1-16:0, 2-18:1)  (nucleus)
   Genes: PLC1

40. phosphatidylinositol 4-kinase (1-16:1, 2-18:1), nucleus (r_2849), EC 2.7.1.67
   ATP + 1-phosphatidyl-1D-myo-inositol (1-16:1, 2-18:1) → ADP + H+ + 1-phosphatidyl-1D-myo-inositol 4-phosphate (1-16:1, 2-18:1)  (nucleus)
   Genes: PIK1

41. PI 4-P 5-kinase (1-16:1, 2-18:1), nucleus (r_2865), EC 2.7.1.68
   ATP + 1-phosphatidyl-1D-myo-inositol 4-phosphate (1-16:1, 2-18:1) → ADP + H+ + 1-phosphatidyl-1D-myo-inositol 4,5-bisphosphate (1-16:1, 2-18:1)  (nucleus)
   Genes: MSS4

42. PI 4,5-P2 phospholipase C (1-16:1, 2-18:1), nucleus (r_3095), EC 3.1.4.11
   H2O + 1-phosphatidyl-1D-myo-inositol 4,5-bisphosphate (1-16:1, 2-18:1) → 1D-myo-inositol 1,4,5-trisphosphate + H+ + diglyceride (1-16:1, 2-18:1)  (nucleus)
   Genes: PLC1

43. phosphatidylinositol 4-kinase (1-18:0, 2-18:1), nucleus (r_2850), EC 2.7.1.67
   ATP + 1-phosphatidyl-1D-myo-inositol (1-18:0, 2-18:1) → ADP + H+ + 1-phosphatidyl-1D-myo-inositol 4-phosphate (1-18:0, 2-18:1)  (nucleus)
   Genes: PIK1

44. PI 4-P 5-kinase (1-18:0, 2-18:1), nucleus (r_2866), EC 2.7.1.68
   ATP + 1-phosphatidyl-1D-myo-inositol 4-phosphate (1-18:0, 2-18:1) → ADP + H+ + 1-phosphatidyl-1D-myo-inositol 4,5-bisphosphate (1-18:0, 2-18:1)  (nucleus)
   Genes: MSS4

45. PI 4,5-P2 phospholipase C (1-18:0, 2-18:1), nucleus (r_3096), EC 3.1.4.11
   H2O + 1-phosphatidyl-1D-myo-inositol 4,5-bisphosphate (1-18:0, 2-18:1) → 1D-myo-inositol 1,4,5-trisphosphate + H+ + diglyceride (1-18:0, 2-18:1)  (nucleus)
   Genes: PLC1

46. phosphatidylinositol 4-kinase (1-18:1, 2-18:1), nucleus (r_2851), EC 2.7.1.67
   ATP + 1-phosphatidyl-1D-myo-inositol (1-18:1, 2-18:1) → ADP + H+ + 1-phosphatidyl-1D-myo-inositol 4-phosphate (1-18:1, 2-18:1)  (nucleus)
   Genes: PIK1

47. PI 4-P 5-kinase (1-18:1, 2-18:1), nucleus (r_2867), EC 2.7.1.68
   ATP + 1-phosphatidyl-1D-myo-inositol 4-phosphate (1-18:1, 2-18:1) → ADP + H+ + 1-phosphatidyl-1D-myo-inositol 4,5-bisphosphate (1-18:1, 2-18:1)  (nucleus)
   Genes: MSS4

48. PI 4,5-P2 phospholipase C (1-18:1, 2-18:1), nucleus (r_3097), EC 3.1.4.11
   H2O + 1-phosphatidyl-1D-myo-inositol 4,5-bisphosphate (1-18:1, 2-18:1) → 1D-myo-inositol 1,4,5-trisphosphate + H+ + diglyceride (1-18:1, 2-18:1)  (nucleus)
   Genes: PLC1

49. phosphatidylinositol 3-kinase (1-16:0, 2-16:1), vacuolar membrane (r_2852), EC 2.7.1.137, 2.7.11.1
   1-phosphatidyl-1D-myo-inositol (1-16:0, 2-16:1) + ATP → H+ + ADP + 1-phosphatidyl-1D-myo-inositol 3-phosphate (1-16:0, 2-16:1)  (vacuolar membrane)
   Genes: VPS15 and VPS34

50. PI 3-P 5-kinase (1-16:0, 2-16:1), vacuolar membrane (r_2876), EC 2.7.1.150
   ATP + 1-phosphatidyl-1D-myo-inositol 3-phosphate (1-16:0, 2-16:1) → H+ + ADP + 1-phosphatidyl-1D-myo-inositol 3,5-bisphosphate (1-16:0, 2-16:1)  (vacuolar membrane)
   Genes: FAB1

51. phosphatidylinositol 3-kinase (1-16:1, 2-16:1), vacuolar membrane (r_2853), EC 2.7.1.137, 2.7.11.1
   ATP + 1-phosphatidyl-1D-myo-inositol (1-16:1, 2-16:1) → H+ + ADP + 1-phosphatidyl-1D-myo-inositol 3-phosphate (1-16:1, 2-16:1)  (vacuolar membrane)
   Genes: VPS15 and VPS34

52. PI 3-P 5-kinase (1-16:1, 2-16:1), vacuolar membrane (r_2877), EC 2.7.1.150
   ATP + 1-phosphatidyl-1D-myo-inositol 3-phosphate (1-16:1, 2-16:1) → H+ + ADP + 1-phosphatidyl-1D-myo-inositol 3,5-bisphosphate (1-16:1, 2-16:1)  (vacuolar membrane)
   Genes: FAB1

53. phosphatidylinositol 3-kinase (1-18:0, 2-16:1), vacuolar membrane (r_2854), EC 2.7.1.137, 2.7.11.1
   ATP + 1-phosphatidyl-1D-myo-inositol (1-18:0, 2-16:1) → H+ + ADP + 1-phosphatidyl-1D-myo-inositol 3-phosphate (1-18:0, 2-16:1)  (vacuolar membrane)
   Genes: VPS15 and VPS34

54. PI 3-P 5-kinase (1-18:0, 2-16:1), vacuolar membrane (r_2878), EC 2.7.1.150
   ATP + 1-phosphatidyl-1D-myo-inositol 3-phosphate (1-18:0, 2-16:1) → H+ + ADP + 1-phosphatidyl-1D-myo-inositol 3,5-bisphosphate (1-18:0, 2-16:1)  (vacuolar membrane)
   Genes: FAB1

55. phosphatidylinositol 3-kinase (1-18:1, 2-16:1), vacuolar membrane (r_2855), EC 2.7.1.137, 2.7.11.1
   ATP + 1-phosphatidyl-1D-myo-inositol (1-18:1, 2-16:1) → H+ + ADP + 1-phosphatidyl-1D-myo-inositol 3-phosphate (1-18:1, 2-16:1)  (vacuolar membrane)
   Genes: VPS15 and VPS34

56. PI 3-P 5-kinase (1-18:1, 2-16:1), vacuolar membrane (r_2879), EC 2.7.1.150
   ATP + 1-phosphatidyl-1D-myo-inositol 3-phosphate (1-18:1, 2-16:1) → H+ + ADP + 1-phosphatidyl-1D-myo-inositol 3,5-bisphosphate (1-18:1, 2-16:1)  (vacuolar membrane)
   Genes: FAB1

57. phosphatidylinositol 3-kinase (1-16:0, 2-18:1), vacuolar membrane (r_2856), EC 2.7.1.137, 2.7.11.1
   ATP + 1-phosphatidyl-1D-myo-inositol (1-16:0, 2-18:1) → H+ + ADP + 1-phosphatidyl-1D-myo-inositol 3-phosphate (1-16:0, 2-18:1)  (vacuolar membrane)
   Genes: VPS15 and VPS34

58. PI 3-P 5-kinase (1-16:0, 2-18:1), vacuolar membrane (r_2880), EC 2.7.1.150
   ATP + 1-phosphatidyl-1D-myo-inositol 3-phosphate (1-16:0, 2-18:1) → H+ + ADP + 1-phosphatidyl-1D-myo-inositol 3,5-bisphosphate (1-16:0, 2-18:1)  (vacuolar membrane)
   Genes: FAB1

59. phosphatidylinositol 3-kinase (1-16:1, 2-18:1), vacuolar membrane (r_2857), EC 2.7.1.137, 2.7.11.1
   ATP + 1-phosphatidyl-1D-myo-inositol (1-16:1, 2-18:1) → H+ + ADP + 1-phosphatidyl-1D-myo-inositol 3-phosphate (1-16:1, 2-18:1)  (vacuolar membrane)
   Genes: VPS15 and VPS34

60. PI 3-P 5-kinase (1-16:1, 2-18:1), vacuolar membrane (r_2881), EC 2.7.1.150
   ATP + 1-phosphatidyl-1D-myo-inositol 3-phosphate (1-16:1, 2-18:1) → H+ + ADP + 1-phosphatidyl-1D-myo-inositol 3,5-bisphosphate (1-16:1, 2-18:1)  (vacuolar membrane)
   Genes: FAB1

61. phosphatidylinositol 3-kinase (1-18:0, 2-18:1), vacuolar membrane (r_2858), EC 2.7.1.137, 2.7.11.1
   ATP + 1-phosphatidyl-1D-myo-inositol (1-18:0, 2-18:1) → H+ + ADP + 1-phosphatidyl-1D-myo-inositol 3-phosphate (1-18:0, 2-18:1)  (vacuolar membrane)
   Genes: VPS15 and VPS34

62. PI 3-P 5-kinase (1-18:0, 2-18:1), vacuolar membrane (r_2882), EC 2.7.1.150
   ATP + 1-phosphatidyl-1D-myo-inositol 3-phosphate (1-18:0, 2-18:1) → H+ + ADP + 1-phosphatidyl-1D-myo-inositol 3,5-bisphosphate (1-18:0, 2-18:1)  (vacuolar membrane)
   Genes: FAB1

63. phosphatidylinositol 3-kinase (1-18:1, 2-18:1), vacuolar membrane (r_2859), EC 2.7.1.137, 2.7.11.1
   ATP + 1-phosphatidyl-1D-myo-inositol (1-18:1, 2-18:1) → H+ + ADP + 1-phosphatidyl-1D-myo-inositol 3-phosphate (1-18:1, 2-18:1)  (vacuolar membrane)
   Genes: VPS15 and VPS34

64. PI 3-P 5-kinase (1-18:1, 2-18:1), vacuolar membrane (r_2883), EC 2.7.1.150
   ATP + 1-phosphatidyl-1D-myo-inositol 3-phosphate (1-18:1, 2-18:1) → H+ + ADP + 1-phosphatidyl-1D-myo-inositol 3,5-bisphosphate (1-18:1, 2-18:1)  (vacuolar membrane)
   Genes: FAB1

65. PI 4,5-P2 phospholipase C (1-16:0, 2-16:1), cytoplasm (r_3082), EC 3.1.4.11
   H2O + 1-phosphatidyl-1D-myo-inositol 4,5-bisphosphate (1-16:0, 2-16:1) → H+ + diglyceride (1-16:0, 2-16:1) + 1D-myo-inositol 1,4,5-trisphosphate  (cytoplasm)
   Genes: PLC1

66. PI 4,5-P2 phospholipase C (1-16:1, 2-16:1), cytoplasm (r_3083), EC 3.1.4.11
   H2O + 1-phosphatidyl-1D-myo-inositol 4,5-bisphosphate (1-16:1, 2-16:1) → H+ + 1D-myo-inositol 1,4,5-trisphosphate + diglyceride (1-16:1, 2-16:1)  (cytoplasm)
   Genes: PLC1

67. PI 4,5-P2 phospholipase C (1-18:0, 2-16:1), cytoplasm (r_3084), EC 3.1.4.11
   H2O + 1-phosphatidyl-1D-myo-inositol 4,5-bisphosphate (1-18:0, 2-16:1) → H+ + 1D-myo-inositol 1,4,5-trisphosphate + diglyceride (1-18:0, 2-16:1)  (cytoplasm)
   Genes: PLC1

68. PI 4,5-P2 phospholipase C (1-18:1, 2-16:1), cytoplasm (r_3085), EC 3.1.4.11
   H2O + 1-phosphatidyl-1D-myo-inositol 4,5-bisphosphate (1-18:1, 2-16:1) → H+ + 1D-myo-inositol 1,4,5-trisphosphate + diglyceride (1-18:1, 2-16:1)  (cytoplasm)
   Genes: PLC1

69. PI 4,5-P2 phospholipase C (1-16:0, 2-18:1), cytoplasm (r_3086), EC 3.1.4.11
   H2O + 1-phosphatidyl-1D-myo-inositol 4,5-bisphosphate (1-16:0, 2-18:1) → H+ + 1D-myo-inositol 1,4,5-trisphosphate + diglyceride (1-16:0, 2-18:1)  (cytoplasm)
   Genes: PLC1

70. PI 4,5-P2 phospholipase C (1-16:1, 2-18:1), cytoplasm (r_3087), EC 3.1.4.11
   H2O + 1-phosphatidyl-1D-myo-inositol 4,5-bisphosphate (1-16:1, 2-18:1) → H+ + 1D-myo-inositol 1,4,5-trisphosphate + diglyceride (1-16:1, 2-18:1)  (cytoplasm)
   Genes: PLC1

71. PI 4,5-P2 phospholipase C (1-18:0, 2-18:1), cytoplasm (r_3088), EC 3.1.4.11
   H2O + 1-phosphatidyl-1D-myo-inositol 4,5-bisphosphate (1-18:0, 2-18:1) → H+ + 1D-myo-inositol 1,4,5-trisphosphate + diglyceride (1-18:0, 2-18:1)  (cytoplasm)
   Genes: PLC1

72. PI 4,5-P2 phospholipase C (1-18:1, 2-18:1), cytoplasm (r_3089), EC 3.1.4.11
   H2O + 1-phosphatidyl-1D-myo-inositol 4,5-bisphosphate (1-18:1, 2-18:1) → H+ + 1D-myo-inositol 1,4,5-trisphosphate + diglyceride (1-18:1, 2-18:1)  (cytoplasm)
   Genes: PLC1

73. PI 3-P phosphatase (1-16:0, 2-16:1), ER membrane (r_3128), EC 3.1.3.-
   H2O + 1-phosphatidyl-1D-myo-inositol 3-phosphate (1-16:0, 2-16:1) → phosphate + 1-phosphatidyl-1D-myo-inositol (1-16:0, 2-16:1)  (endoplasmic reticulum membrane)
   Genes: SAC1

74. PI 3-P phosphatase (1-16:1, 2-16:1), ER membrane (r_3129), EC 3.1.3.-
   H2O + 1-phosphatidyl-1D-myo-inositol 3-phosphate (1-16:1, 2-16:1) → phosphate + 1-phosphatidyl-1D-myo-inositol (1-16:1, 2-16:1)  (endoplasmic reticulum membrane)
   Genes: SAC1

75. PI 3-P phosphatase (1-18:0, 2-16:1), ER membrane (r_3130), EC 3.1.3.-
   H2O + 1-phosphatidyl-1D-myo-inositol 3-phosphate (1-18:0, 2-16:1) → phosphate + 1-phosphatidyl-1D-myo-inositol (1-18:0, 2-16:1)  (endoplasmic reticulum membrane)
   Genes: SAC1

76. PI 3-P phosphatase (1-18:1, 2-16:1), ER membrane (r_3131), EC 3.1.3.-
   H2O + 1-phosphatidyl-1D-myo-inositol 3-phosphate (1-18:1, 2-16:1) → phosphate + 1-phosphatidyl-1D-myo-inositol (1-18:1, 2-16:1)  (endoplasmic reticulum membrane)
   Genes: SAC1

77. PI 3-P phosphatase (1-16:0, 2-18:1), ER membrane (r_3132), EC 3.1.3.-
   H2O + 1-phosphatidyl-1D-myo-inositol 3-phosphate (1-16:0, 2-18:1) → phosphate + 1-phosphatidyl-1D-myo-inositol (1-16:0, 2-18:1)  (endoplasmic reticulum membrane)
   Genes: SAC1

78. PI 3-P phosphatase (1-16:1, 2-18:1), ER membrane (r_3133), EC 3.1.3.-
   H2O + 1-phosphatidyl-1D-myo-inositol 3-phosphate (1-16:1, 2-18:1) → phosphate + 1-phosphatidyl-1D-myo-inositol (1-16:1, 2-18:1)  (endoplasmic reticulum membrane)
   Genes: SAC1

79. PI 3-P phosphatase (1-18:0, 2-18:1), ER membrane (r_3134), EC 3.1.3.-
   H2O + 1-phosphatidyl-1D-myo-inositol 3-phosphate (1-18:0, 2-18:1) → phosphate + 1-phosphatidyl-1D-myo-inositol (1-18:0, 2-18:1)  (endoplasmic reticulum membrane)
   Genes: SAC1

80. PI 3-P phosphatase (1-18:1, 2-18:1), ER membrane (r_3135), EC 3.1.3.-
   H2O + 1-phosphatidyl-1D-myo-inositol 3-phosphate (1-18:1, 2-18:1) → phosphate + 1-phosphatidyl-1D-myo-inositol (1-18:1, 2-18:1)  (endoplasmic reticulum membrane)
   Genes: SAC1

81. PI 3-P phosphatase (1-16:0, 2-16:1), Golgi membrane (r_3136), EC 3.1.3.-
   H2O + 1-phosphatidyl-1D-myo-inositol 3-phosphate (1-16:0, 2-16:1) → phosphate + 1-phosphatidyl-1D-myo-inositol (1-16:0, 2-16:1)  (Golgi membrane)
   Genes: SAC1

82. phosphatidylinositol 4-kinase (1-16:0, 2-16:1), Golgi membrane (r_2836), EC 2.7.1.67
   1-phosphatidyl-1D-myo-inositol (1-16:0, 2-16:1) + ATP → H+ + ADP + 1-phosphatidyl-1D-myo-inositol 4-phosphate (1-16:0, 2-16:1)  (Golgi membrane)
   Genes: FRQ1 and PIK1

83. PI 4-P phosphatase (1-16:0, 2-16:1), Golgi membrane (r_3168), EC 3.1.3.-
   H2O + 1-phosphatidyl-1D-myo-inositol 4-phosphate (1-16:0, 2-16:1) → phosphate + 1-phosphatidyl-1D-myo-inositol (1-16:0, 2-16:1)  (Golgi membrane)
   Genes: SAC1

84. PI 3-P phosphatase (1-16:1, 2-16:1), Golgi membrane (r_3137), EC 3.1.3.-
   H2O + 1-phosphatidyl-1D-myo-inositol 3-phosphate (1-16:1, 2-16:1) → phosphate + 1-phosphatidyl-1D-myo-inositol (1-16:1, 2-16:1)  (Golgi membrane)
   Genes: SAC1

85. phosphatidylinositol 4-kinase (1-16:1, 2-16:1), Golgi membrane (r_2837), EC 2.7.1.67
   ATP + 1-phosphatidyl-1D-myo-inositol (1-16:1, 2-16:1) → H+ + ADP + 1-phosphatidyl-1D-myo-inositol 4-phosphate (1-16:1, 2-16:1)  (Golgi membrane)
   Genes: FRQ1 and PIK1

86. PI 4-P phosphatase (1-16:1, 2-16:1), Golgi membrane (r_3169), EC 3.1.3.-
   H2O + 1-phosphatidyl-1D-myo-inositol 4-phosphate (1-16:1, 2-16:1) → phosphate + 1-phosphatidyl-1D-myo-inositol (1-16:1, 2-16:1)  (Golgi membrane)
   Genes: SAC1

87. PI 3-P phosphatase (1-18:0, 2-16:1), Golgi membrane (r_3138), EC 3.1.3.-
   H2O + 1-phosphatidyl-1D-myo-inositol 3-phosphate (1-18:0, 2-16:1) → phosphate + 1-phosphatidyl-1D-myo-inositol (1-18:0, 2-16:1)  (Golgi membrane)
   Genes: SAC1

88. phosphatidylinositol 4-kinase (1-18:0, 2-16:1), Golgi membrane (r_2838), EC 2.7.1.67
   ATP + 1-phosphatidyl-1D-myo-inositol (1-18:0, 2-16:1) → H+ + ADP + 1-phosphatidyl-1D-myo-inositol 4-phosphate (1-18:0, 2-16:1)  (Golgi membrane)
   Genes: FRQ1 and PIK1

89. PI 4-P phosphatase (1-18:0, 2-16:1), Golgi membrane (r_3170), EC 3.1.3.-
   H2O + 1-phosphatidyl-1D-myo-inositol 4-phosphate (1-18:0, 2-16:1) → phosphate + 1-phosphatidyl-1D-myo-inositol (1-18:0, 2-16:1)  (Golgi membrane)
   Genes: SAC1

90. PI 3-P phosphatase (1-18:1, 2-16:1), Golgi membrane (r_3139), EC 3.1.3.-
   H2O + 1-phosphatidyl-1D-myo-inositol 3-phosphate (1-18:1, 2-16:1) → phosphate + 1-phosphatidyl-1D-myo-inositol (1-18:1, 2-16:1)  (Golgi membrane)
   Genes: SAC1

91. phosphatidylinositol 4-kinase (1-18:1, 2-16:1), Golgi membrane (r_2839), EC 2.7.1.67
   ATP + 1-phosphatidyl-1D-myo-inositol (1-18:1, 2-16:1) → H+ + ADP + 1-phosphatidyl-1D-myo-inositol 4-phosphate (1-18:1, 2-16:1)  (Golgi membrane)
   Genes: FRQ1 and PIK1

92. PI 4-P phosphatase (1-18:1, 2-16:1), Golgi membrane (r_3171), EC 3.1.3.-
   H2O + 1-phosphatidyl-1D-myo-inositol 4-phosphate (1-18:1, 2-16:1) → phosphate + 1-phosphatidyl-1D-myo-inositol (1-18:1, 2-16:1)  (Golgi membrane)
   Genes: SAC1

93. PI 3-P phosphatase (1-16:0, 2-18:1), Golgi membrane (r_3140), EC 3.1.3.-
   H2O + 1-phosphatidyl-1D-myo-inositol 3-phosphate (1-16:0, 2-18:1) → phosphate + 1-phosphatidyl-1D-myo-inositol (1-16:0, 2-18:1)  (Golgi membrane)
   Genes: SAC1

94. phosphatidylinositol 4-kinase (1-16:0, 2-18:1), Golgi membrane (r_2840), EC 2.7.1.67
   ATP + 1-phosphatidyl-1D-myo-inositol (1-16:0, 2-18:1) → H+ + ADP + 1-phosphatidyl-1D-myo-inositol 4-phosphate (1-16:0, 2-18:1)  (Golgi membrane)
   Genes: FRQ1 and PIK1

95. PI 4-P phosphatase (1-16:0, 2-18:1), Golgi membrane (r_3172), EC 3.1.3.-
   H2O + 1-phosphatidyl-1D-myo-inositol 4-phosphate (1-16:0, 2-18:1) → phosphate + 1-phosphatidyl-1D-myo-inositol (1-16:0, 2-18:1)  (Golgi membrane)
   Genes: SAC1

96. PI 3-P phosphatase (1-16:1, 2-18:1), Golgi membrane (r_3141), EC 3.1.3.-
   H2O + 1-phosphatidyl-1D-myo-inositol 3-phosphate (1-16:1, 2-18:1) → phosphate + 1-phosphatidyl-1D-myo-inositol (1-16:1, 2-18:1)  (Golgi membrane)
   Genes: SAC1

97. phosphatidylinositol 4-kinase (1-16:1, 2-18:1), Golgi membrane (r_2841), EC 2.7.1.67
   ATP + 1-phosphatidyl-1D-myo-inositol (1-16:1, 2-18:1) → H+ + ADP + 1-phosphatidyl-1D-myo-inositol 4-phosphate (1-16:1, 2-18:1)  (Golgi membrane)
   Genes: FRQ1 and PIK1

98. PI 4-P phosphatase (1-16:1, 2-18:1), Golgi membrane (r_3173), EC 3.1.3.-
   H2O + 1-phosphatidyl-1D-myo-inositol 4-phosphate (1-16:1, 2-18:1) → phosphate + 1-phosphatidyl-1D-myo-inositol (1-16:1, 2-18:1)  (Golgi membrane)
   Genes: SAC1

99. PI 3-P phosphatase (1-18:0, 2-18:1), Golgi membrane (r_3142), EC 3.1.3.-
   H2O + 1-phosphatidyl-1D-myo-inositol 3-phosphate (1-18:0, 2-18:1) → phosphate + 1-phosphatidyl-1D-myo-inositol (1-18:0, 2-18:1)  (Golgi membrane)
   Genes: SAC1

100. phosphatidylinositol 4-kinase (1-18:0, 2-18:1), Golgi membrane (r_2842), EC 2.7.1.67
   ATP + 1-phosphatidyl-1D-myo-inositol (1-18:0, 2-18:1) → H+ + ADP + 1-phosphatidyl-1D-myo-inositol 4-phosphate (1-18:0, 2-18:1)  (Golgi membrane)
   Genes: FRQ1 and PIK1

101. PI 4-P phosphatase (1-18:0, 2-18:1), Golgi membrane (r_3174), EC 3.1.3.-
   H2O + 1-phosphatidyl-1D-myo-inositol 4-phosphate (1-18:0, 2-18:1) → phosphate + 1-phosphatidyl-1D-myo-inositol (1-18:0, 2-18:1)  (Golgi membrane)
   Genes: SAC1

102. PI 3-P phosphatase (1-18:1, 2-18:1), Golgi membrane (r_3143), EC 3.1.3.-
   H2O + 1-phosphatidyl-1D-myo-inositol 3-phosphate (1-18:1, 2-18:1) → phosphate + 1-phosphatidyl-1D-myo-inositol (1-18:1, 2-18:1)  (Golgi membrane)
   Genes: SAC1

103. phosphatidylinositol 4-kinase (1-18:1, 2-18:1), Golgi membrane (r_2843), EC 2.7.1.67
   ATP + 1-phosphatidyl-1D-myo-inositol (1-18:1, 2-18:1) → H+ + ADP + 1-phosphatidyl-1D-myo-inositol 4-phosphate (1-18:1, 2-18:1)  (Golgi membrane)
   Genes: FRQ1 and PIK1